A KEGG organism pathway
Organism: Nocardia brasiliensis (Prokaryotes > Bacteria > Actinomycetota > Nocardia)
Projected from a reference pathway through KEGG orthologs, so not all of it need apply to this organism.

[Reactions]
- Tetracycline => Chlortetracycline. Tetracycline + FADH2 + Cl- + Oxygen + H+ <=> Chlortetracycline + FAD + 2 H2O (R11478, EC 1.14.19.49). Catalysed by tetracycline 7-halogenase / FADH2 O2-dependent halogenase: O3I_018870.
- Malonyl-CoA + Malonamoyl-[acyl-carrier protein] => 18-Carbamoyl-3,5,7,9,11,13,15,17-octaoxooctadecanoyl-[acp]. Malonamoyl-[acyl-carrier protein] + 8 Malonyl-CoA <=> 18-Carbamoyl-3,5,7,9,11,13,15,17-octaoxooctadecanoyl-[acp] + 8 CO2 + 8 CoA (R11516, EC 2.3.1.260). Catalysed by minimal PKS ketosynthase (KS/KS alpha): O3I_007445, O3I_015110; minimal PKS chain-length factor (CLF/KS beta): O3I_007450, O3I_015115; minimal PKS acyl carrier protein: O3I_007455, O3I_015120.
- 18-Carbamoyl-3,5,7,9,11,13,15,17-octaoxooctadecanoyl-[acp] => C-9 Reduced nonaketamide. 18-Carbamoyl-3,5,7,9,11,13,15,17-octaoxooctadecanoyl-[acp] + NADPH + H+ <=> C-9 Reduced nonaketamide + NADP+ (R06642, EC 1.1.1.-). Catalysed by ketoreductase: O3I_007460.

This pathway is Tetracycline biosynthesis - Nocardia brasiliensis.
KEGG pathway nbr00253
Class: Metabolism > Metabolism of terpenoids and polyketides
